EMBL GEMs Thermodesulfatator atlanticus DSM 21156: Transport
Organism: Thermodesulfatator atlanticus DSM 21156
40 reactions and 15 genes.
The model file names no subsystems; reactions are grouped by the subsystem or pathway that their identifiers have in BiGG, VMH, KEGG or MetaCyc, so a group may be only a fragment of its pathway.

1. 2 Phosphoglycolate transport inout via proton symport
   H+ [extracellular space] + 2-Phosphoglycolate [extracellular space] <=> 2-Phosphoglycolate [cytosol] + H+ [cytosol]

2. 3  AMP transport inout via proton symport
   3'-AMP [extracellular space] + H+ [extracellular space] <=> H+ [cytosol] + 3'-AMP [cytosol]

3. 3  CMP transport in via proton symport
   3'-cmp [extracellular space] + H+ [extracellular space] <=> H+ [cytosol] + 3'-cmp [cytosol]

4. Guanosine 3  phsophate transport inout via proton symport
   3'-GMP [extracellular space] + H+ [extracellular space] <=> H+ [cytosol] + 3'-GMP [cytosol]

5. 3  UMP transport in via proton symport
   3'-UMP [extracellular space] + H+ [extracellular space] <=> H+ [cytosol] + 3'-UMP [cytosol]

6. L-arabinose transport via proton symport
   L-Arabinose [extracellular space] + H+ [extracellular space] <=> L-Arabinose [cytosol] + H+ [cytosol]

7. L aspartate reversible transport via proton symport
   L-Aspartate [extracellular space] + H+ [extracellular space] <=> L-Aspartate [cytosol] + H+ [cytosol]
   Genes: WP_022852746.1

8. Calcium efflux  via ABC system, EC 3.6.3, 3.6.3.8
   ATP [cytosol] + Calcium [cytosol] + H2O [cytosol] => ADP [cytosol] + H+ [cytosol] + Phosphate [cytosol] + Calcium [extracellular space]
   Genes: WP_022852361.1

9. Cadminum transport out via antiport
   Cadmium [cytosol] + H+ [extracellular space] + Potassium [extracellular space] => H+ [cytosol] + Potassium [cytosol] + Cadmium [extracellular space]

10. Oligo-cellulose (6) transport via ABC system
   ATP [cytosol] + H2O [cytosol] + Cellulose (n=6 repeating units) [extracellular space] => ADP [cytosol] + H+ [cytosol] + Phosphate [cytosol] + Cellulose (n=6 repeating units) [cytosol]

11. Copper export via ATPase, EC 3.6.3.4
   ATP [cytosol] + Cu2+ [cytosol] + H2O [cytosol] => ADP [cytosol] + H+ [cytosol] + Phosphate [cytosol] + Cu2+ [extracellular space]
   Genes: WP_028845854.1

12. Dodecanoate transport via proton symport
   Dodecanoate (n-C12:0) [periplasm] + H+ [periplasm] => Dodecanoate (n-C12:0) [cytosol] + H+ [cytosol]

13. Dipeptide transport via ABC system  cgly
   ATP [cytosol] + H2O [cytosol] + Cys-Gly [extracellular space] => ADP [cytosol] + Cys-Gly [cytosol] + H+ [cytosol] + Phosphate [cytosol]

14. Iron (II) transport via ABC system
   ATP [cytosol] + H2O [cytosol] + Fe2+ [extracellular space] => ADP [cytosol] + Fe2+ [cytosol] + H+ [cytosol] + Phosphate [cytosol]
   Genes: WP_028845753.1 or WP_084677674.1 or (WP_022854464.1 and WP_084677674.1)

15. Iron  III  dicitrate transport via ABC system
   ATP [cytosol] + H2O [cytosol] + 2 Citrate [extracellular space] + Fe3+ [extracellular space] => ADP [cytosol] + 2 Citrate [cytosol] + Fe3+ [cytosol] + H+ [cytosol] + Phosphate [cytosol]
   Genes: WP_022854245.1 and WP_022854246.1

16. D-fructose transport via PEP:Pyr PTS
   Phosphoenolpyruvate [cytosol] + D-Fructose [extracellular space] => D-Fructose 1-phosphate [cytosol] + Pyruvate [cytosol]
   Genes: WP_022852759.1

17. Fumarate reversible transport via symport
   Fumarate [extracellular space] + H+ [extracellular space] <=> Fumarate [cytosol] + H+ [cytosol]

18. D galactose transport in via proton symport
   D-Galactose [extracellular space] + H+ [extracellular space] => D-Galactose [cytosol] + H+ [cytosol]

19. D-glucuronate transport via proton symport, reversible
   D-Glucuronate [extracellular space] + H+ [extracellular space] <=> D-Glucuronate [cytosol] + H+ [cytosol]

20. L glutamate transport via proton symport  reversible
   L-Glutamate [extracellular space] + H+ [extracellular space] <=> L-Glutamate [cytosol] + H+ [cytosol]
   Genes: WP_022852746.1

21. Hexadecanoate transport via proton symport
   H+ [periplasm] + Hexadecanoate (n-C16:0) [periplasm] => H+ [cytosol] + Hexadecanoate (n-C16:0) [cytosol]
   Genes: WP_022853427.1

22. Mercury transport
   Hg2+ [extracellular space] <=> Hg2+ [cytosol]
   Genes: WP_028845855.1

23. Ydroxyphenylacetate transport in via proton symporter
   H+ [extracellular space] + 4-Hydroxyphenylacetate [extracellular space] <=> H+ [cytosol] + 4-Hydroxyphenylacetate [cytosol]

24. Indoleacetaldehyde transport  extracellular
   Indole 3 acetaldehyde [cytosol] <=> Indole 3 acetaldehyde [extracellular space]

25. Inositol transport in via proton symport
   H+ [extracellular space] + Myo-Inositol [extracellular space] <=> H+ [cytosol] + Myo-Inositol [cytosol]

26. Potassium transport via uniport (facilitated diffusion)
   Potassium [extracellular space] => Potassium [cytosol]
   Genes: WP_022853131.1

27. Magnesium transport via ABC system, EC 3.6.3.2
   ATP [cytosol] + H2O [cytosol] + Magnesium [extracellular space] => ADP [cytosol] + H+ [cytosol] + Magnesium [cytosol] + Phosphate [cytosol]
   Genes: WP_022853257.1

28. Molybdate transport via ABC system, EC 3.6.3.29
   ATP [cytosol] + H2O [cytosol] + Molybdate [extracellular space] => ADP [cytosol] + H+ [cytosol] + Molybdate [cytosol] + Phosphate [cytosol]
   Genes: WP_084677629.1

29. Nickel transport via ABC system, EC 3.6.3.24
   ATP [cytosol] + H2O [cytosol] + Nickel [extracellular space] => ADP [cytosol] + H+ [cytosol] + Nickel [cytosol] + Phosphate [cytosol]

30. Nitrite transport in via proton symport, reversible
   H+ [extracellular space] + Nitrite [extracellular space] <=> H+ [cytosol] + Nitrite [cytosol]

31. O-antigen unit (O5) translocase
   H+ [periplasm] + Undecaprenyl diphosphate galactose-rhamnose-mannose-abequose-acetyl [cytosol] => H+ [cytosol] + Undecaprenyl diphosphate galactose-rhamnose-mannose-abequose-acetyl [periplasm]

32. O-antigen unit (O5) translocase
   Undecaprenyl diphosphate galactose-rhamnose-mannose-abequose-acetyl [periplasm] => Undecaprenyl diphosphate galactose-rhamnose-mannose-abequose-acetyl [extracellular space]

33. Octadecanoate transport via proton symport
   H+ [periplasm] + Octadecanoate (n-C18:0) [periplasm] => H+ [cytosol] + Octadecanoate (n-C18:0) [cytosol]

34. Octadecenoate transport via proton symport
   H+ [periplasm] + Octadecenoate (n-C18:1) [periplasm] => H+ [cytosol] + Octadecenoate (n-C18:1) [cytosol]

35. PACt2r
   H+ [extracellular space] + Phenylacetic acid [extracellular space] <=> H+ [cytosol] + Phenylacetic acid [cytosol]

36. L phenylalanine reversible transport via proton symport
   H+ [extracellular space] + L-Phenylalanine [extracellular space] <=> H+ [cytosol] + L-Phenylalanine [cytosol]

37. Sulfate transport in via proton symport
   H+ [extracellular space] + Sulfate [extracellular space] => H+ [cytosol] + Sulfate [cytosol]
   Genes: WP_022853974.1

38. Sulfur diffusion
   Sulfur [extracellular space] <=> Sulfur [cytosol]
   Genes: none (spontaneous)

39. Thymine transport inout via proton symport
   H+ [extracellular space] + Thymine [extracellular space] <=> H+ [cytosol] + Thymine [cytosol]

40. Tetradecanoate transport via proton symport
   H+ [periplasm] + Tetradecanoate (n-C14:0) [periplasm] => H+ [cytosol] + Tetradecanoate (n-C14:0) [cytosol]